One subsystem of AGORA2 Pirellula staleyi DSM 6068, a genome-scale metabolic model of Pirellula staleyi DSM 6068, version 2.01: 44 reactions and 31 genes.
Reactions are grouped by the subsystem they have in other AGORA2 strains.

- AMP + ATP <-> 2 ADP in the cytoplasm. Adenylate Kinase (EC 2.7.4.3), encoded by PSTA_RS12910.
- ATP -> 3,5-cyclic AMP(1-) + Diphosphate in the cytoplasm. Adenylate Cyclase (EC 4.6.1.1), encoded by PSTA_RS00830 or PSTA_RS02940 or PSTA_RS17460 or PSTA_RS00830 or PSTA_RS17460 or PSTA_RS02940.
- ADPribose + H2O -> AMP + 2 H+ + alpha-D-Ribose 5-phosphate in the cytoplasm. ADPribose Diphosphatase (EC 3.6.1.13), encoded by PSTA_RS07725.
- L-aspartate + GTP + IMP -> N6-(1,2-Dicarboxyethyl)-AMP + GDP + 2 H+ + phosphate in the cytoplasm. Adenylosuccinate Synthase (EC 6.3.4.4), encoded by PSTA_RS00525.
- H2O + adenosine 3,5-bismonophosphate(4-) -> AMP + phosphate in the cytoplasm. 3, 5-Bisphosphate Nucleotidase (EC 3.1.3.7, 3.1.3.97), no gene assigned.
- ATP + CMP <-> ADP + CDP in the cytoplasm. Cytidylate Kinase (CMP) (EC 2.7.4.14, 2.7.4.25), encoded by PSTA_RS17755.
- ATP + CDP <-> ADP + CTP in the cytoplasm. Nucleoside-Diphosphate Kinase (ATP:CDP) (EC 2.7.4.6), encoded by PSTA_RS02555.
- CTP + H2O + H+ -> Ammonium + UTP in the cytoplasm. dCTP deaminase (EC 3.5.4.13), encoded by PSTA_RS18165.
- ATP + Ammonium + UTP -> ADP + CTP + 2 H+ + phosphate in the cytoplasm. CTP Synthase (NH3) (EC 6.3.4.2), encoded by PSTA_RS00845.
- ATP + UDP <-> ADP + UTP in the cytoplasm. Nucleoside-Diphosphate Kinase (ATP:UDP) (EC 2.7.4.6), encoded by PSTA_RS02555.
- CDP + Reduced thioredoxin -> dCDP + H2O + Oxidized thioredoxin in the cytoplasm. Ribonucleoside-Diphosphate Reductase (CDP) (EC 1.17.4.1), encoded by PSTA_RS06275 or PSTA_RS06280.
- ATP + dCMP <-> ADP + dCDP in the cytoplasm. Cytidylate Kinase (dCMP) (EC 2.7.4.13, 2.7.4.14, 2.7.4.25), encoded by PSTA_RS17755.
- ATP + dCDP <-> ADP + dCTP in the cytoplasm. Nucleoside-Diphosphate Kinase (ATP:dCDP) (EC 2.7.4.6), encoded by PSTA_RS02555.
- dCTP + H2O + H+ -> dUTP + Ammonium in the cytoplasm. dCTP deaminase (EC 3.5.4.13), encoded by PSTA_RS18165.
- ATP + dUDP <-> ADP + dUTP in the cytoplasm. Nucleoside-Diphosphate Kinase (ATP:dUDP) (EC 2.7.4.6), encoded by PSTA_RS02555.
- ATP + dGMP <-> ADP + dGDP in the cytoplasm. Deoxyguanylate Kinase (dGMP:ATP) (EC 2.7.4.12, 2.7.4.13, 2.7.4.8), encoded by PSTA_RS15390.
- ATP + dGDP <-> ADP + dGTP in the cytoplasm. Nucleoside-Diphosphate Kinase (ATP:dGDP) (EC 2.7.4.6), encoded by PSTA_RS02555.
- dGTP + H2O -> Deoxyguanosine + triphosphate(5-) in the cytoplasm. Nucleoside triphosphate tripolyhydrolase (EC 3.1.5.1), encoded by PSTA_RS04590 or PSTA_RS14190 or PSTA_RS19370.
- AMP + triphosphate(5-) <-> ADP + Diphosphate in the cytoplasm. adenylate kinase (Inorganic triphosphate) (EC 2.7.4.3), encoded by PSTA_RS12910.
- Deoxyuridine + phosphate <-> 2-Deoxy-D-ribose 1-phosphate + uracil in the cytoplasm. Deoxyuridine Phosphorylase (EC 2.4.2.1, 2.4.2.2, 2.4.2.3, 2.4.2.4), encoded by PSTA_RS15970 or PSTA_RS15975.
- Guanosine + H2O -> Guanine + D-ribose in the cytoplasm. Guanosine ribohydrolase (EC 3.2.2.1), encoded by PSTA_RS21250.
- H2O + IMP + NAD+ -> H+ + NADH + Xanthosine 5-phosphate in the cytoplasm. IMP Dehydrogenase (EC 1.1.1.205), encoded by PSTA_RS10760 or PSTA_RS21065.
- ATP + L-glutamine + H2O + Xanthosine 5-phosphate -> AMP + L-glutamate + GMP + 2 H+ + Diphosphate in the cytoplasm. GMP Synthase (EC 6.3.5.2), encoded by PSTA_RS13855 or PSTA_RS21680.
- ATP + GMP <-> ADP + GDP in the cytoplasm. Guanylate Kinase (GMP:ATP) (EC 2.7.4.8), encoded by PSTA_RS15390.
- dATP + GMP <-> dADP + GDP in the cytoplasm. guanylate kinase (GMPdATP) (EC 2.7.4.8), encoded by PSTA_RS15390.
- ATP + dADP <-> ADP + dATP in the cytoplasm. Nucleoside-Diphosphate Kinase (ATP:dADP) (EC 2.7.4.6), encoded by PSTA_RS02555.
- ATP + dAMP(2-) <-> ADP + dADP in the cytoplasm. ATP:AMP Phosphotransferase Ec:2.7.4.11, encoded by PSTA_RS12910.
- H2O + Inosine -> Hypoxanthine + D-ribose in the cytoplasm. Inosine hydrolase (EC 3.2.2.8), encoded by PSTA_RS21250.
- H2O + Hypoxanthine + NAD+ -> H+ + NADH + Xanthine in the cytoplasm. hypoxanthine dehydrogenase (EC 1.17.1.4), encoded by PSTA_RS18150 or PSTA_RS18160 or PSTA_RS18155.
- phosphate + xanthosine <-> alpha-D-Ribose 1-phosphate + Xanthine in the cytoplasm. Purine-Nucleoside Phosphorylase (Xanthosine) (EC 2.4.2.-, 2.4.2.1), encoded by PSTA_RS15975 or PSTA_RS15970.
- Adenosine + phosphate <-> Adenine + alpha-D-Ribose 1-phosphate in the cytoplasm. Purine-Nucleoside Phosphorylase (Adenosine) (EC 2.4.2.1), encoded by PSTA_RS15970 or PSTA_RS15975.
- ATP + GDP <-> ADP + GTP in the cytoplasm. Nucleoside-Diphosphate Kinase (ATP:GDP) (EC 2.7.4.6), encoded by PSTA_RS02555.
- ADP + Reduced thioredoxin -> dADP + H2O + Oxidized thioredoxin in the cytoplasm. Ribonucleoside-Diphosphate Reductase (ADP) (EC 1.17.4.1), encoded by PSTA_RS06275 or PSTA_RS06280.
- GDP + Reduced thioredoxin -> dGDP + H2O + Oxidized thioredoxin in the cytoplasm. Ribonucleoside-Diphosphate Reductase (GDP) (EC 1.17.4.1), encoded by PSTA_RS06275 or PSTA_RS06280.
- Reduced thioredoxin + UDP -> dUDP + H2O + Oxidized thioredoxin in the cytoplasm. Ribonucleoside-Diphosphate Reductase (UDP) (EC 1.17.4.1), encoded by PSTA_RS06275 or PSTA_RS06280.
- ATP + dUMP <-> ADP + dUDP in the cytoplasm. ATP:dUMP Phosphotransferase (EC 3.2.1.18), no gene assigned.
- ATP + H+ + sulfate -> 5-adenylyl sulfate(2-) + Diphosphate in the cytoplasm. Sulfate Adenylyltransferase (EC 2.7.7.4), encoded by PSTA_RS09950 or PSTA_RS09945.
- 5-adenylyl sulfate(2-) + ATP -> ADP + H+ + Phosphoadenosine phosphosulfate in the cytoplasm. Adenylyl-Sulfate Kinase (EC 2.7.1.25), encoded by PSTA_RS04905.
- dUMP + 5,10-Methylenetetrahydrofolate -> 7,8-Dihydrofolate + dTMP in the cytoplasm. Thymidylate Synthase (EC 2.1.1.45), encoded by PSTA_RS06430.
- ATP + dTMP -> ADP + dTDP in the cytoplasm. DTMP Kinase (EC 2.7.4.12, 2.7.4.13, 2.7.4.9), encoded by PSTA_RS10280.
- ATP + dTDP <-> ADP + dTTP in the cytoplasm. Nucleoside-Diphosphate Kinase (ATP:dTDP) (EC 2.7.4.6), encoded by PSTA_RS02555.
- H2O + xanthosine -> D-ribose + Xanthine in the cytoplasm. Xanthosine hydrolase (EC 3.2.2.8), encoded by PSTA_RS21250.
- Cytidine + ITP(3-) -> CMP + H+ + IDP(3-) in the cytoplasm. ITPcytidine 5-phosphotransferase (EC 2.7.4.14), encoded by PSTA_RS17755.
- ATP + IDP(3-) <-> ADP + ITP(3-) in the cytoplasm. Nucleoside-Diphosphate Kinase (ATP:IDP) (EC 2.7.4.6), encoded by PSTA_RS02555.

Subsystem: Nucleotide interconversion